# NRBP2
Organism: Homo sapiens
Evidence: text mining, prediction, high-throughput screens or automatic expansion of pathway diagrams; not curated as such by hand
Identifier: Q9NSY0
Protein name: Nuclear receptor-binding protein 2

Text-mined or predicted regulation:
Transcription factors without a cited paper, each regulates transcription of NRBP2: CEBPA, CTCF, E2F4, EGR1, HNF4A, MITF, STAT1, TFAP2C [PAZAR, DoRothEA confidence D]